One subsystem of KBase model GCF_000063445.1, a genome-scale metabolic model of Methanocella arvoryzae MRE50: 3 reactions and 4 genes.
The model file names no subsystems; reactions are grouped by the subsystem or pathway that their identifiers have in BiGG, VMH, KEGG or MetaCyc, so a group may be only a fragment of its pathway.

reaction | equation | compartment | EC | gene rule | PMID
glycerol:NAD+ 2-oxidoreductase | NAD + Glycerol ⇌ NADH + H+ + Glycerone | cytosol | 1.1.1.6 | RCI_RS11695 and RCI_RS14740 | -
Glycerol:NAD+ oxidoreductase | NAD + Glycerol ⇌ NADH + H+ + D-Glyceraldehyde | cytosol | 1.1.1.-, 1.1.1.1, 1.1.1.21 | RCI_RS14405 and ercA | -
ATP:glycerol 3-phosphotransferase | ATP + Glycerol → ADP + H+ + Glycerol-3-phosphate | cytosol | 2.7.1.30 | - | -

Subsystem: Glycerolipid metabolism